MapMan bin: Protein modification > phosphorylation > CMGC protein kinase superfamily > protein kinase (RCK)
Species: Chenopodium quinoa
Database: MapMan bin assignment (PLAZA 5.0)
Identifier: 18.4.3.7
Parent bin: Protein modification > phosphorylation > CMGC protein kinase superfamily

Genes assigned to this bin (3):
- LOC110703417 (serine/threonine-protein kinase MHK-like)
- LOC110687793 (serine/threonine-protein kinase MHK-like)
- AUR62015735
